Purine nucleoside salvage in Listeria kieliensis

Class: Purine metabolism. Proteins placed by automatic annotation (unreviewed entries).

Member: purine-nucleoside phosphorylase (EC 2.4.2.1). Genes: UR08_02330 (A0A3D8TU16)
  a purine 2'-deoxy-D-ribonucleoside + phosphate = a purine nucleobase + 2-deoxy-alpha-D-ribose 1-phosphate [RHEA:36431]
